Complex: Predicted complex CBLC-FKBP4-MGME1
Organism: Homo sapiens
Complex Portal accession: CPX-19450

Components:
FKBP4 (Peptidyl-prolyl cis-trans isomerase FKBP4, UniProt Q02790)
MGME1 (Mitochondrial genome maintenance exonuclease 1, UniProt Q9BQP7)
CBLC (E3 ubiquitin-protein ligase CBL-C, UniProt Q9ULV8)

hu.MAP: huMAP3_01466.1
Evidence: machine learning method evidence used in automatic assertion (ECO:0008004)